Non-homologous end-joining - Anatilimnocola aggregata
KEGG pathway aagg03450
Organism: Anatilimnocola aggregata (Prokaryotes > Bacteria > Planctomycetota > Anatilimnocola)
Derived from the reference map by orthology, which does not show that the pathway is active here.
Class: Genetic Information Processing > Replication and repair

## Genes
ykoV_1 (ETAA8_00210): putative DNA repair protein YkoV [K10979]
ykoV_2 (ETAA8_31410): putative DNA repair protein YkoV [K10979]
ykoU (ETAA8_31400): putative ATP-dependent DNA ligase YkoU [K01971; EC 6.5.1.1]
